RNA polymerase - Paucilactobacillus nenjiangensis
KEGG pathway lnn03020
Organism: Paucilactobacillus nenjiangensis (Prokaryotes > Bacteria > Bacilli > Paucilactobacillus)
Projected from a reference pathway through KEGG orthologs, so not all of it need apply to this organism.
Class: Genetic Information Processing > Transcription

Genes
F0161_03520: DNA-directed RNA polymerase subunit beta [K03043; EC 2.7.7.6]
rpoC (F0161_03525): DNA-directed RNA polymerase subunit beta' [K03046; EC 2.7.7.6]
F0161_03685: DNA-directed RNA polymerase subunit alpha [K03040; EC 2.7.7.6]
F0161_05465: DNA-directed RNA polymerase subunit omega [K03060; EC 2.7.7.6]
F0161_09775: DNA-directed RNA polymerase subunit delta [K03048]
